L-valine degradation in Mycobacteroides abscessus ATCC 19977

Class: Amino-acid degradation. Proteins placed by automatic annotation (unreviewed entries).

Member: 3-hydroxyisobutyrate dehydrogenase (EC 1.1.1.31). Genes: MAB_1186c (B1MKI2)
  3-hydroxy-2-methylpropanoate + NAD(+) = 2-methyl-3-oxopropanoate + NADH + H(+) [RHEA:17681]
